Organism: Mucilaginibacter terrenus. Proteins placed by automatic annotation (unreviewed entries).

Member: glycine hydroxymethyltransferase (EC 2.1.2.1). Genes: glyA (DYU05_19845, A0A3E2NJS1)
  (6R)-5,10-methylene-5,6,7,8-tetrahydrofolate + glycine + H2O = (6S)-5,6,7,8-tetrahydrofolate + L-serine [RHEA:15481]
Member: methylenetetrahydrofolate reductase (NADH) (EC 1.5.1.54); methylenetetrahydrofolate reductase [NAD(P)H] (EC 1.5.1.20). Genes: metF (DYU05_13700, A0A3E2NQC6)
  (6S)-5-methyl-5,6,7,8-tetrahydrofolate + NAD(+) = (6R)-5,10-methylene-5,6,7,8-tetrahydrofolate + NADH + H(+) [RHEA:19821]
Member: methenyltetrahydrofolate cyclohydrolase (EC 3.5.4.9); methylenetetrahydrofolate dehydrogenase (NADP(+)) (EC 1.5.1.5). Genes: folD (DYU05_03420, A0A3E2NUR3)
  (6R)-5,10-methenyltetrahydrofolate + H2O = (6R)-10-formyltetrahydrofolate + H(+) [RHEA:23700]
  (6R)-5,10-methylene-5,6,7,8-tetrahydrofolate + NADP(+) = (6R)-5,10-methenyltetrahydrofolate + NADPH [RHEA:22812]

Pathway: tetrahydrofolate interconversion (one-carbon metabolism) in Mucilaginibacter terrenus.
